Pinene, camphor and geraniol degradation - Pseudomyxococcus hansupus
KEGG pathway mym00907
Organism: Pseudomyxococcus hansupus (Prokaryotes > Bacteria > Myxococcota > Pseudomyxococcus)
Projected from a reference pathway through KEGG orthologs, so not all of it need apply to this organism.
Only part of this genome's gene assignments is listed here.
Class: Metabolism > Metabolism of terpenoids and polyketides

[Reactions]
* Geranoyl-CoA => 3-(4-Methylpent-3-en-1-yl)pent-2-enedioyl-CoA. ATP + Geranoyl-CoA + HCO3- <=> ADP + Orthophosphate + 3-(4-Methylpent-3-en-1-yl)pent-2-enedioyl-CoA (R03494, EC 6.4.1.5). Catalysed by geranyl-CoA carboxylase alpha subunit: A176_006936; geranyl-CoA carboxylase beta subunit: A176_006937.
* 3-Hydroxy-3-(4-methylpent-3-en-1-yl)glutaryl-CoA => 7-Methyl-3-oxo-6-octenoyl-CoA. 3-Hydroxy-3-(4-methylpent-3-en-1-yl)glutaryl-CoA <=> 7-Methyl-3-oxo-6-octenoyl-CoA + Acetate (R08090, EC 4.1.3.4). Catalysed by hydroxymethylglutaryl-CoA lyase: A176_003181.
* 7-Methyl-3-oxo-6-octenoyl-CoA => 5-Methylhex-4-enoyl-CoA. 7-Methyl-3-oxo-6-octenoyl-CoA + CoA <=> 5-Methylhex-4-enoyl-CoA + Acetyl-CoA (R08091, EC 2.3.1.16). Catalysed by acetyl-CoA acyltransferase: A176_001537, A176_001740.
* (2E)-5-Methylhexa-2,4-dienoyl-CoA => 3-Hydroxy-5-methylhex-4-enoyl-CoA. (2E)-5-Methylhexa-2,4-dienoyl-CoA + H2O <=> 3-Hydroxy-5-methylhex-4-enoyl-CoA (R08093, EC 4.2.1.17). Catalysed by 3-hydroxyacyl-CoA dehydrogenase / enoyl-CoA hydratase / 3-hydroxybutyryl-CoA epimerase: A176_001538, A176_007568.
* 3-Hydroxy-5-methylhex-4-enoyl-CoA => 5-Methyl-3-oxo-4-hexenoyl-CoA. 3-Hydroxy-5-methylhex-4-enoyl-CoA + NAD+ <=> 5-Methyl-3-oxo-4-hexenoyl-CoA + NADH + H+ (R08094, EC 1.1.1.35). Catalysed by 3-hydroxyacyl-CoA dehydrogenase / enoyl-CoA hydratase / 3-hydroxybutyryl-CoA epimerase: A176_001538, A176_007568.
* 5-Methyl-3-oxo-4-hexenoyl-CoA => 3-Methylcrotonyl-CoA. 5-Methyl-3-oxo-4-hexenoyl-CoA + CoA <=> 3-Methylcrotonyl-CoA + Acetyl-CoA (R08095, EC 2.3.1.16). Catalysed by acetyl-CoA acyltransferase: A176_001537, A176_001740.
* cis-2-Methyl-5-isopropylhexa-2,5-dienoyl-CoA => 3-Hydroxy-2,6-dimethyl-5-methylene-heptanoyl-CoA. cis-2-Methyl-5-isopropylhexa-2,5-dienoyl-CoA + H2O <=> 3-Hydroxy-2,6-dimethyl-5-methylene-heptanoyl-CoA (R06411, EC 4.2.1.17). Catalysed by 3-hydroxyacyl-CoA dehydrogenase / enoyl-CoA hydratase / 3-hydroxybutyryl-CoA epimerase: A176_001538, A176_007568.
* trans-2-Methyl-5-isopropylhexa-2,5-dienoyl-CoA => 3-Hydroxy-2,6-dimethyl-5-methylene-heptanoyl-CoA. trans-2-Methyl-5-isopropylhexa-2,5-dienoyl-CoA + H2O <=> 3-Hydroxy-2,6-dimethyl-5-methylene-heptanoyl-CoA (R06412, EC 4.2.1.17). Catalysed by 3-hydroxyacyl-CoA dehydrogenase / enoyl-CoA hydratase / 3-hydroxybutyryl-CoA epimerase: A176_001538, A176_007568.
